Pathway: Riboflavin metabolism - Sphingopyxis indica
KEGG pathway sina00740
Organism: Sphingopyxis indica (Prokaryotes > Bacteria > Alphaproteobacteria > Sphingopyxis)
Projected from a reference pathway through KEGG orthologs, so not all of it need apply to this organism.
Class: Metabolism > Metabolism of cofactors and vitamins

[Riboflavin biosynthesis, plants and bacteria, GTP => riboflavin/FMN/FAD (module M00125, partly present)]
1) GTP => 2,5-Diamino-6-(5-phospho-D-ribosylamino)pyrimidin-4(3H)-one. GTP + 4 H2O <=> Formate + 2,5-Diamino-6-(5-phospho-D-ribosylamino)pyrimidin-4(3H)-one + 2 Orthophosphate (R00425, EC 3.5.4.25). Catalysed by GTP cyclohydrolase II: ribA (KNJ79_21550); 3,4-dihydroxy 2-butanone 4-phosphate synthase / GTP cyclohydrolase II: ribB (KNJ79_18680).
2) 2,5-Diamino-6-(5-phospho-D-ribosylamino)pyrimidin-4(3H)-one => 5-Amino-6-(5'-phosphoribosylamino)uracil. 2,5-Diamino-6-(5-phospho-D-ribosylamino)pyrimidin-4(3H)-one + H2O <=> 5-Amino-6-(5'-phosphoribosylamino)uracil + Ammonia (R03459, EC 3.5.4.26). Catalysed by diaminohydroxyphosphoribosylaminopyrimidine deaminase / 5-amino-6-(5-phosphoribosylamino)uracil reductase: ribD (KNJ79_18735).
3) 5-Amino-6-(5'-phosphoribosylamino)uracil => 5-Amino-6-(5'-phospho-D-ribitylamino)uracil. 5-Amino-6-(5'-phospho-D-ribitylamino)uracil + NADP+ <=> 5-Amino-6-(5'-phosphoribosylamino)uracil + NADPH + H+ (R03458, EC 1.1.1.193). Catalysed by diaminohydroxyphosphoribosylaminopyrimidine deaminase / 5-amino-6-(5-phosphoribosylamino)uracil reductase: ribD.
4) 5-Amino-6-(5'-phospho-D-ribitylamino)uracil => 5-Amino-6-(1-D-ribitylamino)uracil. Reaction R07280. No gene is listed for this step.
5) New starting compound: D-Ribulose 5-phosphate => L-3,4-Dihydroxybutan-2-one 4-phosphate. D-Ribulose 5-phosphate <=> L-3,4-Dihydroxybutan-2-one 4-phosphate + Formate (R07281, EC 4.1.99.12). Catalysed by 3,4-dihydroxy 2-butanone 4-phosphate synthase / GTP cyclohydrolase II: ribB.
6) 5-Amino-6-(1-D-ribitylamino)uracil + L-3,4-Dihydroxybutan-2-one 4-phosphate => 6,7-Dimethyl-8-(D-ribityl)lumazine. 5-Amino-6-(1-D-ribitylamino)uracil + L-3,4-Dihydroxybutan-2-one 4-phosphate <=> 6,7-Dimethyl-8-(D-ribityl)lumazine + 2 H2O + Orthophosphate (R04457, EC 2.5.1.78). Catalysed by 6,7-dimethyl-8-ribityllumazine synthase: ribH (KNJ79_18685).
7) 6,7-Dimethyl-8-(D-ribityl)lumazine => Riboflavin. 2 6,7-Dimethyl-8-(D-ribityl)lumazine <=> Riboflavin + 5-Amino-6-(1-D-ribitylamino)uracil (R00066, EC 2.5.1.9). Catalysed by riboflavin synthase: KNJ79_18730.
8) Riboflavin => FMN. ATP + Riboflavin <=> ADP + FMN (R00549, EC 2.7.1.26). Catalysed by riboflavin kinase / FMN adenylyltransferase: KNJ79_20495.
9) FMN => FAD. ATP + FMN <=> Diphosphate + FAD (R00161, EC 2.7.7.2). Catalysed by riboflavin kinase / FMN adenylyltransferase: KNJ79_20495.

[Further reactions]
* FMN => Riboflavin. FMN + H2O <=> Riboflavin + Orthophosphate (R00548, EC 3.1.3.2). Catalysed by 4-phytase / acid phosphatase: KNJ79_15450; acid phosphatase (class A): KNJ79_07040.
* Dimethylallyl diphosphate => Dimethylallyl phosphate. Dimethylallyl diphosphate + H2O <=> Dimethylallyl phosphate + Orthophosphate (R12896, EC 3.6.1.-). Catalysed by ADP-ribose diphosphatase: KNJ79_14320.

[Compounds on the reference map, across all species]
FAD; GTP; FMN; D-Ribulose 5-phosphate; Dimethylallyl diphosphate; Riboflavin; Ribitol; Reduced riboflavin; 5-Amino-6-(5'-phosphoribosylamino)uracil; 2,5-Diamino-6-(5-phospho-D-ribosylamino)pyrimidin-4(3H)-one; FADH2; Prenol; Lumichrome; Reduced FMN; Dimethylbenzimidazole; 6,7-Dimethyl-8-(D-ribityl)lumazine; 5-Amino-6-(5'-phospho-D-ribitylamino)uracil; 5-Amino-6-(1-D-ribitylamino)uracil; 7-Hydroxy-6-methyl-8-ribityllumazine; L-3,4-Dihydroxybutan-2-one 4-phosphate; 2-Amino-5-formylamino-6-(5-phospho-D-ribosylamino)pyrimidin-4(3H)-one; 2,5-Diamino-6-(5-phospho-D-ribitylamino)pyrimidin-4(3H)-one; Dimethylallyl phosphate; Prenylated FMNH2

[Related pathways]
* Pentose phosphate pathway; Pentose and glucuronate interconversions; Purine metabolism; Porphyrin metabolism; Terpenoid backbone biosynthesis
